L-lysine degradation via saccharopine pathway in Confluentibacter flavum

Class: Amino-acid degradation. Proteins placed by automatic annotation (unreviewed entries).

Sub-pathway: glutaryl-CoA from L-lysine
Step 6 of 6: dihydrolipoyllysine-residue succinyltransferase (EC 2.3.1.61). Genes: CSW08_12100 (A0A2N3HIQ6)
  N(6)-[(R)-dihydrolipoyl]-L-lysyl-[protein] + succinyl-CoA = N(6)-[(R)-S(8)-succinyldihydrolipoyl]-L-lysyl-[protein] + CoA [RHEA:15213]
